Organism: Aspergillus piperis CBS 112811. Proteins placed by automatic annotation (unreviewed entries).

Sub-pathway: S-methyl-5-thio-alpha-D-ribose 1-phosphate from S-methyl-5'-thioadenosine (phosphorylase route)
Step 1 of 1: S-methyl-5'-thioadenosine phosphorylase (EC 2.4.2.28). Genes: BO85DRAFT_470600 (A0A8G1R1N8)
  S-methyl-5'-thioadenosine + phosphate = 5-(methylsulfanyl)-alpha-D-ribose 1-phosphate + adenine [RHEA:11852]

Sub-pathway: L-methionine from S-methyl-5-thio-alpha-D-ribose 1-phosphate
Step 1 of 6: S-methyl-5-thioribose-1-phosphate isomerase (EC 5.3.1.23). Genes: MRI1 (BO85DRAFT_443583, A0A8G1QQF7)
  5-(methylsulfanyl)-alpha-D-ribose 1-phosphate = 5-(methylsulfanyl)-D-ribulose 1-phosphate [RHEA:19989]
Step 2 of 6: methylthioribulose 1-phosphate dehydratase (EC 4.2.1.109). Genes: MDE1 (BO85DRAFT_445364, A0A8G1R9D4)
  5-(methylsulfanyl)-D-ribulose 1-phosphate = 5-methylsulfanyl-2,3-dioxopentyl phosphate + H2O [RHEA:15549]
Step 5 of 6: acireductone dioxygenase (Ni(2+)-requiring) (EC 1.13.11.53); acireductone dioxygenase (Fe(2+)-requiring) (EC 1.13.11.54). Genes: ADI1 (BO85DRAFT_411427, A0A8G1RDX3)
  1,2-dihydroxy-5-(methylsulfanyl)pent-1-en-3-one + O2 = 3-(methylsulfanyl)propanoate + CO + formate + 2 H(+) [RHEA:14161]
  1,2-dihydroxy-5-(methylsulfanyl)pent-1-en-3-one + O2 = 4-methylsulfanyl-2-oxobutanoate + formate + 2 H(+) [RHEA:24504]

Pathway: L-methionine biosynthesis via salvage pathway (amino-acid biosynthesis) in Aspergillus piperis CBS 112811.
